Organism: Salmonella enterica subsp. arizonae serovar 62:z4,z23:-. Proteins placed by automatic annotation (unreviewed entries).

Sub-pathway: D-ribose 5-phosphate from beta-D-ribopyranose
Step 2 of 2: ribokinase (EC 2.7.1.15). Genes: rbsK (SARI_03764, A9MJP7)
  D-ribose + ATP = D-ribose 5-phosphate + ADP + H(+) [RHEA:13697]

Not placed at a step:
Member: deoxyribokinase (EC 2.7.1.229). Genes: deoK (SARI_03856, A9MKI1)
  2-deoxy-D-ribose + ATP = 2-deoxy-D-ribose 5-phosphate + ADP + H(+) [RHEA:30871]

Pathway: D-ribose degradation (carbohydrate metabolism) in Salmonella enterica subsp. arizonae serovar 62:z4,z23:-.
